C5-Branched dibasic acid metabolism - Nitrosopumilus adriaticus
KEGG pathway nin00660
Organism: Nitrosopumilus adriaticus (Prokaryotes > Archaea > Nitrososphaerota > Nitrosopumilus)
The steps and any description are KEGG's general ones. This genome's genes are matched to them by orthology.
Class: Metabolism > Carbohydrate metabolism

## Isoleucine biosynthesis, pyruvate => 2-oxobutanoate (module M00535, partly present)
1. Pyruvate => (R)-2-Methylmalate. Reaction R07399. No gene is listed for this step.
2. (R)-2-Methylmalate <=> 2-Methylmaleate. (R)-2-Methylmalate <=> 2-Methylmaleate + H2O (R03896, EC 4.2.1.35). Catalysed by 3-isopropylmalate/(R)-2-methylmalate dehydratase large subunit: leuC (NADRNF5_1751), leuC (NADRNF5_1753); 3-isopropylmalate/(R)-2-methylmalate dehydratase small subunit: leuD (NADRNF5_1750), leuD (NADRNF5_1752).
3. 2-Methylmaleate <=> D-erythro-3-Methylmalate. 2-Methylmaleate + H2O <=> D-erythro-3-Methylmalate (R03898, EC 4.2.1.35). Catalysed by 3-isopropylmalate/(R)-2-methylmalate dehydratase large subunit: leuC; 3-isopropylmalate/(R)-2-methylmalate dehydratase small subunit: leuD.
4. D-erythro-3-Methylmalate <=> 2-Oxobutanoate. 2-Oxobutanoate + CO2 + NADH + H+ <=> D-erythro-3-Methylmalate + NAD+ (R00994, EC 1.1.1.85). Catalysed by 3-isopropylmalate dehydrogenase: leuB (NADRNF5_0862).

## Further reactions
Pyruvate => (S)-2-Acetolactate. (S)-2-Acetolactate + CO2 <=> 2 Pyruvate (R00226, EC 2.2.1.6). Catalysed by acetolactate synthase I/II/III large subunit: ilvB (NADRNF5_0859), NADRNF5_1799; acetolactate synthase I/III small subunit: ilvH (NADRNF5_0860).
Itaconate <=> Itaconyl-CoA. ATP + Itaconate + CoA <=> ADP + Orthophosphate + Itaconyl-CoA (R02404, EC 6.2.1.5). Catalysed by succinyl-CoA synthetase alpha subunit: sucD (NADRNF5_0764); succinyl-CoA synthetase beta subunit: sucC (NADRNF5_0765).
